Pathway: Linoleic acid metabolism - Photinus pyralis (common eastern firefly)
KEGG pathway ppyr00591
Organism: Photinus pyralis (common eastern firefly) (Eukaryotes > Animals > Insects > Coleoptera)
Genes are placed on KEGG's reference pathway by orthology. The organism may not use every step.
Class: Metabolism > Lipid metabolism

Reactions:
  Phosphatidylcholine => Linoleate. Phosphatidylcholine + H2O <=> 1-Acyl-sn-glycero-3-phosphocholine + Linoleate (R07064, EC 3.1.1.4). Catalysed by secretory phospholipase A2: 116163118, 116177790, 116177975; calcium-independent phospholipase A2: iPLA2-VIA (116173186).
